Phospholipid metabolism in Acidihalobacter ferrooxydans

Class: Lipid metabolism. Proteins placed by automatic annotation (unreviewed entries).

Member: acyl phosphate:glycerol-3-phosphate acyltransferase (EC 2.3.1.275). Genes: plsY (BW247_15435, A0A1P8UKF6)
  an acyl phosphate + sn-glycerol 3-phosphate = a 1-acyl-sn-glycero-3-phosphate + phosphate [RHEA:34075]
Member: phosphate acyltransferase (EC 2.3.1.274). Genes: plsX (BW247_05770, A0A1P8UFR4)
  a fatty acyl-[ACP] + phosphate = an acyl phosphate + holo-[ACP] [RHEA:42292]
